Bacterial invasion of epithelial cells - Bufo gargarizans (Asiatic toad)
KEGG pathway bgar05100
Organism: Bufo gargarizans (Asiatic toad) (Eukaryotes > Animals > Amphibians > Anura)
Projected from a reference pathway through KEGG orthologs, so not all of it need apply to this organism.
Class: Human Diseases > Infectious disease: bacterial

## Interactions and regulation (reference wiring, genes placed by orthology)
  122920361 [CDH1] activates CTNNB1.
  CTNNB1 is linked to ARHGAP10 (relation type not given).
  ARHGAP10 activates ACTG1/ACTB.
  CBL ubiquitinates MET.
  MET phosphorylates GAB1.
  GAB1 activates PIK3R1 group (PIK3R1, PIK3R2, PIK3CD, PIK3CB, PIK3CA) and CRK/CRKL.
  CRK/CRKL activates DOCK1.
  DOCK1 activates 122944424 [RAC1]/122944817 [RAC1]/122944818 [RAC1].
  122944424 [RAC1]/122944817 [RAC1]/122944818 [RAC1] activates WASF1/WASF2.
  WASF1/WASF2 activates ACTR2 group (ACTR2, ACTR3, ARPC3, ARPC1B, ARPC1A, ARPC2).
  ACTR2 group activates ACTG1/ACTB.
  SRC/122922328 [SRC] activates CTTN/122927753 [CTTN] and PTK2.
  CTTN/122927753 [CTTN] activates DNM3/DNM1/DNM2.
  PTK2 activates BCAR1.
  BCAR1 phosphorylates PXN.
  PXN activates ACTG1/ACTB.
  FN1 activates ITGA5/ITGB1.
  ITGA5/ITGB1 activates ILK.
  ILK phosphorylates PXN.
  ARHGEF26 activates RHOG/122946040 [RHOG].
  RHOG/122946040 [RHOG] activates ELMO1/ELMO2/122924157 [ELMO3].
  ELMO1/ELMO2/122924157 [ELMO3] activates DOCK1.
  WASL activates ACTR2 group.
  122923919 [RHOA] group (122923919 [RHOA], 122929097 [RHOA], 122930262 [RHOA], 122934090 [RHOA], 122946509 [RHOA]) activates ACTG1/ACTB.
  VCL activates ACTG1/ACTB.

## Genes
  PIK3CD (122928806): phosphatidylinositol 4,5-bisphosphate 3-kinase catalytic subunit delta isoform [K00922; EC 2.7.1.153]
  PIK3CB (122934079): phosphatidylinositol 4,5-bisphosphate 3-kinase catalytic subunit beta isoform isoform X1 [K00922; EC 2.7.1.153]
  PIK3CA (122934155): phosphatidylinositol 4,5-bisphosphate 3-kinase catalytic subunit alpha isoform [K00922; EC 2.7.1.153]
  DNM3 (122944207): LOW QUALITY PROTEIN: dynamin-3 [K01528; EC 3.6.5.5]
  DNM1 (122946239): dynamin-1 isoform X1 [K01528; EC 3.6.5.5]
  CTNNB1 (122937904): catenin beta-1 [K02105]
  PIK3R1 (122924744): phosphatidylinositol 3-kinase regulatory subunit alpha isoform X1 [K02649]
  PIK3R2 (122946211): phosphatidylinositol 3-kinase regulatory subunit beta [K02649]
  122944424: ras-related C3 botulinum toxin substrate 1 isoform X1 [K04392]
  122944817: ras-related C3 botulinum toxin substrate 1 isoform X1 [K04392]
  122944818: ras-related C3 botulinum toxin substrate 1-like [K04392]
  CRK (122922790): adapter molecule crk isoform X1 [K04438]
  CRKL (122934259): crk-like protein [K04438]
  122923919: transforming protein RhoA [K04513]
  122929097: transforming protein RhoA-like [K04513]
  122930262: rho-related GTP-binding protein RhoC [K04513]
  122934090: rho-related GTP-binding protein RhoB-like [K04513]
  122946509: transforming protein RhoA-like [K04513]
  CLTA (122920931): clathrin light chain A [K04644]
  CLTB (122928108): clathrin light chain B [K04645]
  CLTCL1 (122924449): clathrin heavy chain 2 [K04646]
  CLTC (122932102): clathrin heavy chain 1 isoform X1 [K04646]
  CBL (122928985): E3 ubiquitin-protein ligase CBL [K04707; EC 2.3.2.27]
  MET (122927947): hepatocyte growth factor receptor isoform X1 [K05099; EC 2.7.10.1]
  122920361: LOW QUALITY PROTEIN: cadherin-1-like [K05689]
  ACTG1 (122939974): actin, cytoplasmic 2 [K05692]
  ACTB (122944482): actin, cytoplasmic 1 [K05692]
  VCL (122942597): vinculin isoform X1 [K05700]
  122922328: tyrosine-protein kinase Src-2 [K05704; EC 2.7.10.2]
  SRC (122940461): proto-oncogene tyrosine-protein kinase Src isoform X1 [K05704; EC 2.7.10.2]
  FN1 (122944776): LOW QUALITY PROTEIN: fibronectin [K05717]
  ITGB1 (122937735): integrin beta-1 isoform X1 [K05719]
  PTK2 (122937761): focal adhesion kinase 1 isoform X1 [K05725; EC 2.7.10.2]
  BCAR1 (122920389): breast cancer anti-estrogen resistance protein 1 [K05726]
  WASF2 (122933188): WAS protein family, member 2 [K05748]
  WASF1 (122934091): WAS protein family, member 1 [K05753]
  ARPC3 (122924548): actin related protein 2/3 complex, subunit 3 [K05756]
  ARPC1B (122944392): actin related protein 2/3 complex, subunit 1A/1B [K05757]
  ARPC1A (122944988): actin related protein 2/3 complex, subunit 1A/1B [K05757]
  ARPC2 (122931244): actin related protein 2/3 complex, subunit 2 [K05758]
  PXN (122924392): paxillin isoform X1 [K05760]
  CTTN (122921110): cortactin [K06106]
  122927753: cortactin [K06106]
  ILK (122932397): integrin-linked protein kinase [K06272; EC 2.7.11.1]
  CAV1 (122927948): caveolin-1 [K06278]
  ITGA5 (122931413): integrin alpha-5 [K06484]
  RHOG (122945097): rho-related GTP-binding protein RhoG [K07863]
  122946040: rho-related GTP-binding protein RhoG-like [K07863]
  GAB1 (122943098): GRB2-associated-binding protein 1 isoform X1 [K09593]
  ELMO1 (122938214): engulfment and cell motility protein 1 isoform X1 [K12366]
  122919509: caveolin-2-like [K12958]
  CAV2 (122927949): caveolin-2 [K12958]
  122919521: caveolin-3-like [K12959]
  CAV3 (122943570): caveolin-3 [K12959]
  DOCK1 (122939903): dedicator of cytokinesis protein 1 [K13708]
  MAD2L2 (122928826): mitotic spindle assembly checkpoint protein MAD2B [K13728]
  ARHGAP10 (122943015): Rho GTPase-activating protein 10 [K13736]
  CD2AP (122933905): CD2-associated protein isoform X1 [K13738]
  ARHGEF26 (122934426): Rho guanine nucleotide exchange factor 26 [K13744]
  SEPTIN9 (122942495): septin-9 isoform X1 [K16938]
  SEPTIN12 (122945003): septin-12 [K16938]
  SEPTIN8 (122928216): septin-8 isoform X1 [K16939]
  SEPTIN11 (122945327): septin-11 isoform X1 [K16939]
  SEPTIN6 (122946005): septin-6 isoform X1 [K16939]
  122924465: septin-2A [K16942]
  SEPTIN2 (122936105): septin-2 [K16942]
  ACTR2 (122933761): actin-related protein 2 isoform X1 [K17260]
  SHC2 (122930875): SHC-transforming protein 2 [K17447]
  SHC3 (122932862): SHC-transforming protein 3 [K17448]
  SHC4 (122927622): SHC-transforming protein 4 [K17449]
  ACTR3 (122944539): actin-related protein 3 [K18584]
  ELMO2 (122940783): engulfment and cell motility protein 2 [K18985]
  122924157: engulfment and cell motility protein 3 [K19241]
  DNM2 (122927197): dynamin-2 isoform X1 [K23484; EC 3.6.5.5]
  WASL (122927926): neural Wiskott-Aldrich syndrome protein [K23612]
